LPS core biosynthesis in Micromonospora chokoriensis

Class: Bacterial outer membrane biogenesis. Proteins placed by automatic annotation (unreviewed entries).

Member: D-glycero-beta-D-manno-heptose 1-phosphate adenylyltransferase (EC 2.7.7.70). Genes: GA0070612_0815 (A0A1C4UWH7)
  D-glycero-beta-D-manno-heptose 1-phosphate + ATP + H(+) = ADP-D-glycero-beta-D-manno-heptose + diphosphate [RHEA:27465]
Other members. Genes: GA0070612_5400 (A0A1C4YX22)
